C5-Branched dibasic acid metabolism - Pseudomonas koreensis
KEGG pathway pkr00660
Organism: Pseudomonas koreensis (Prokaryotes > Bacteria > other Gammaproteobacteria > Pseudomonas)
The steps and any description are KEGG's general ones. This genome's genes are matched to them by orthology.
Class: Metabolism > Carbohydrate metabolism

Isoleucine biosynthesis, pyruvate => 2-oxobutanoate (module M00535, partly present)
Step 1: Pyruvate => (R)-2-Methylmalate. Reaction R07399. No gene is listed for this step.
Step 2: (R)-2-Methylmalate <=> 2-Methylmaleate. (R)-2-Methylmalate <=> 2-Methylmaleate + H2O (R03896, EC 4.2.1.35). Catalysed by 3-isopropylmalate/(R)-2-methylmalate dehydratase large subunit: AYO71_12405; 3-isopropylmalate/(R)-2-methylmalate dehydratase small subunit: AYO71_12410.
Step 3: 2-Methylmaleate <=> D-erythro-3-Methylmalate. 2-Methylmaleate + H2O <=> D-erythro-3-Methylmalate (R03898, EC 4.2.1.35). Catalysed by 3-isopropylmalate/(R)-2-methylmalate dehydratase large subunit: AYO71_12405; 3-isopropylmalate/(R)-2-methylmalate dehydratase small subunit: AYO71_12410.
Step 4: D-erythro-3-Methylmalate <=> 2-Oxobutanoate. 2-Oxobutanoate + CO2 + NADH + H+ <=> D-erythro-3-Methylmalate + NAD+ (R00994, EC 1.1.1.85). Catalysed by 3-isopropylmalate dehydrogenase: AYO71_12420.

Further reactions
Pyruvate => (S)-2-Acetolactate. (S)-2-Acetolactate + CO2 <=> 2 Pyruvate (R00226, EC 2.2.1.6). Catalysed by acetolactate synthase I/II/III large subunit: AYO71_25840, AYO71_24290; acetolactate synthase I/III small subunit: ilvH (AYO71_25835).
Itaconate <=> Itaconyl-CoA. ATP + Itaconate + CoA <=> ADP + Orthophosphate + Itaconyl-CoA (R02404, EC 6.2.1.5). Catalysed by succinyl-CoA synthetase alpha subunit: AYO71_10985; succinyl-CoA synthetase beta subunit: sucC (AYO71_10980).
Itaconyl-CoA <=> Itaconate. Succinyl-CoA + Itaconate <=> Succinate + Itaconyl-CoA (R02407, EC 2.8.3.-). Catalysed by itaconate CoA-transferase: AYO71_15490.
(3S)-Citramalyl-CoA <=> Pyruvate. (3S)-Citramalyl-CoA <=> Acetyl-CoA + Pyruvate (R00237, EC 4.1.3.25). Catalysed by (S)-citramalyl-CoA lyase: AYO71_15470.
(3S)-Citramalyl-CoA <=> Itaconyl-CoA. (3S)-Citramalyl-CoA <=> Itaconyl-CoA + H2O (R02491, EC 4.2.1.56). Catalysed by itaconyl-CoA hydratase / mesaconyl-C4 CoA hydratase: AYO71_15475.
(S)-2-Methylmalate <=> (3S)-Citramalyl-CoA. Succinyl-CoA + (S)-2-Methylmalate <=> Succinate + (3S)-Citramalyl-CoA (R03154, EC 2.8.3.22). Catalysed by itaconate CoA-transferase: AYO71_15490.
